Coenzyme F0 biosynthesis in Phenylobacterium zucineum HLK1

Class: Cofactor biosynthesis. Proteins placed by automatic annotation (unreviewed entries).

Member: 5-amino-6-(D-ribitylamino)uracil--L-tyrosine 4-hydroxyphenyl transferase (EC 2.5.1.147); 7,8-didemethyl-8-hydroxy-5-deazariboflavin synthase (EC 4.3.1.32). Genes: PHZ_c2536 (B4RGN9)
  5-amino-6-(D-ribitylamino)uracil + L-tyrosine + S-adenosyl-L-methionine = 5-amino-5-(4-hydroxybenzyl)-6-(D-ribitylimino)-5,6-dihydrouracil + 2-iminoacetate + 5'-deoxyadenosine + L-methionine + H(+) [RHEA:55200]
  5-amino-5-(4-hydroxybenzyl)-6-(D-ribitylimino)-5,6-dihydrouracil + S-adenosyl-L-methionine = 7,8-didemethyl-8-hydroxy-5-deazariboflavin + 5'-deoxyadenosine + L-methionine + NH4(+) + H(+) [RHEA:55204]
